Sulfur relay system - Postia placenta
KEGG pathway ppl04122
Organism: Postia placenta (Eukaryotes > Fungi > Basidiomycetes > Agaricomycetes)
Derived from the reference map by orthology, which does not show that the pathway is active here.
Only part of this genome's gene assignments is listed here.
Class: Genetic Information Processing > Folding, sorting and degradation

Ubiquitin and ubiquitin-like proteins (Ubls) are signalling messengers that control many cellular functions, such as cell proliferation, apoptosis, and DNA repair. It is suggested that Ub-protein modification evolved from prokaryotic sulfurtransfer systems. Molybdenum cofactor (Moco) and thiamin are sulfur-containing cofactors whose biosynthesis includes a key sulfur transfer step that uses unique sulfur carrier proteins, MoaD and ThiS. Ubiquitin, MoaD, and ThiS are all structurally related proteins whose C-termini are activated through adenylation by homologous E1-like enzymes. s2T biosynthesis may share similar chemistry with Moco and thiamin synthesis. In Saccharomyces cerevisiae, Urm1 and Uba4 function as part of a ubl protein conjugation system, though they have sequence homology to bacterial sulfur-transfer enzymes and the ability to function in sulfur transfer.

## Genes
* POSPLDRAFT_27662: predicted protein [K03635; EC 2.8.1.12]
